1,6-anhydro-N-acetylmuramate degradation in Bradyrhizobium archetypum

Class: Amino-sugar metabolism. Proteins placed by automatic annotation (unreviewed entries).

Member: anhydro-N-acetylmuramic acid kinase (EC 2.7.1.170). Genes: anmK (HCN50_17630, A0A7Y4M2S5)
  1,6-anhydro-N-acetyl-beta-muramate + ATP + H2O = N-acetyl-D-muramate 6-phosphate + ADP + H(+) [RHEA:24952]
